Organism: Spirodela polyrhiza
Source: MapMan bin assignment (MapMan store resource 545)

T3-class gamma-glutamyl transpeptidase (3):
spipo15g0006300, spipo23g0021700, spipo15g0006200

MapMan bin: Protein homeostasis > proteolysis > threonine-type peptidase activities
Identifier: 19.4.4
Parent bin: Protein homeostasis > proteolysis
Child terms with annotated genes: Protein homeostasis > proteolysis > threonine-type peptidase activities > T3-class gamma-glutamyl transpeptidase (GGT) (3)
